A KEGG organism pathway
Organism: Vibrio chaetopteri (Prokaryotes > Bacteria > other Gammaproteobacteria > Vibrio)
The steps and any description are KEGG's general ones. This genome's genes are matched to them by orthology.

Genes:
* nth (PG915_11660): (GenBank) endonuclease III [K10773; EC 3.2.2.-, 4.2.99.18]
* ung (PG915_13805): (GenBank) uracil-DNA glycosylase [K03648; EC 3.2.2.27]
* mutY (PG915_02705): (GenBank) A/G-specific adenine glycosylase [K03575; EC 3.2.2.31]
* mutM (PG915_15820): (GenBank) bifunctional DNA-formamidopyrimidine glycosylase/DNA-(apurinic or apyrimidinic site) lyase [K10563; EC 3.2.2.23, 4.2.99.18]
* PG915_18785: DNA-3-methyladenine glycosylase 2 family protein [K13529; EC 3.2.2.21]
* PG915_06895: DNA-3-methyladenine glycosylase I [K01246; EC 3.2.2.20]
* xthA (PG915_10935): (GenBank) exodeoxyribonuclease III [K01142; EC 3.1.11.2]
* nfo (PG915_13810): (GenBank) deoxyribonuclease IV [K01151; EC 3.1.21.2]
* polA (PG915_00105): (GenBank) DNA polymerase I [K02335; EC 2.7.7.7]
* recJ (PG915_13695): (GenBank) single-stranded-DNA-specific exonuclease RecJ [K07462; EC 3.1.-.-]
* ligA (PG915_13010): (GenBank) NAD-dependent DNA ligase LigA [K01972; EC 6.5.1.2]

The pathway described above: Base excision repair - Vibrio chaetopteri
KEGG pathway vck03410
Class: Genetic Information Processing > Replication and repair

Base excision repair (BER) is the predominant DNA damage repair pathway for the processing of small base lesions, derived from oxidation and alkylation damages. BER is normally defined as DNA repair initiated by lesion-specific DNA glycosylases and completed by either of the two sub-pathways: short-patch BER where only one nucleotide is replaced and long-patch BER where 2-13 nucleotides are replaced. Each sub-pathway of BER relies on the formation of protein complexes that assemble at the site of the DNA lesion and facilitate repair in a coordinated fashion. This process of complex formation appears to provide an increase in specificity and efficiency to the BER pathway, thereby facilitating the maintenance of genome integrity by preventing the accumulation of highly toxic repair intermediates.
